One subsystem of 2697503.3 (emmamglass/ProbioticsAndWomensHealth), a genome-scale metabolic model of Virgibacillus doumboii: 15 reactions and 45 genes.
The model file names no subsystems; reactions are grouped by the subsystem or pathway that their identifiers have in BiGG, VMH, KEGG or MetaCyc, so a group may be only a fragment of its pathway.
Gene identifiers with a prefix, such as cnk:EG343_21235, appear to be sequence matches in KEGG and can belong to other species.

reaction | equation | compartment | EC | gene rule | PMID
Glyoxalase Ii | (R)-S-Lactoylglutathione + H2O <-> GSH + H+ + D-Lactate | cytosol | 3.1.2.6 | cnk:EG343_21235 or asul:DFR86_10350 or mhas:MHAS_01344 or sarl:SAP2_13040 or tvo:TVG0178020 or cno:NT01CX_1846 or bkw:BkAM31D_22500 or phx:KGNDJEFE_00345 or lao:AOX59_05330 or adp:NCTC12871_01448 or cni:Calni_0339 | -
(R)-S-Lactoylglutathione methylglyoxal-lyase (isomerizing) | (R)-S-Lactoylglutathione <-> 2-Oxopropanal + GSH | cytosol | 4.4.1.5 | pib:BBD41_20690 or pdh:B9T62_10110 or ppsc:EHS13_15065 or lfb:C1X05_06925 or vne:CFK40_11700 or bcoh:BC6307_05510 or halg:HUG10_03370 or acit:HPK19_05725 or bme:BMEII0415 or bcir:C2I06_12730 or bmet:BMMGA3_02930 or mett:CIT01_09170 or aqt:FN924_13645 or vex:VEA_002900 or bon:A361_02690 | -
(R)-Lactate:ferricytochrome-c 2-oxidoreductase | 2 Cytochrome c3+ + D-Lactate <-> Pyruvate + 2 H+ + 2 Cytochrome c2+ | cytosol | 1.1.2.4 | lao:AOX59_09740 | -
'malic' enzyme | NAD + L-Malate <-> NADH + CO2 + Pyruvate | cytosol | 1.1.1.38, 1.1.1.39 | bamb:BAPNAU_2866 or pfla:Pflav_080800 or vne:CFK40_08300 | -
Pyruvate:oxygen 2-oxidoreductase (phosphorylating) | O2 + Phosphate + Pyruvate + H+ -> Acetylphosphate + CO2 + H2O2 | cytosol | 1.2.3.3 | vir:X953_12700 or vhl:BME96_11510 | -
Acylphosphatase | H2O + Acetylphosphate -> Phosphate + Acetate + H+ | cytosol | 3.6.1.7 | lao:AOX59_04385 | -
ATP:acetate adenylyltransferase | ATP + Acetate -> Acetyl adenylate + PPi | cytosol | 6.2.1.1 | lao:AOX59_14300 or beo:BEH_13060 or lao:AOX59_13615 or vil:CFK37_02065 | -
Acetyl Adenylate:Coa Acetyltransferase | CoA + Acetyl adenylate <-> AMP + Acetyl-CoA + H+ | cytosol | 6.2.1.1 | lao:AOX59_14300 or beo:BEH_13060 or lao:AOX59_13615 or vil:CFK37_02065 | -
Acetyl-CoA hydrolase | H2O + Acetyl-CoA -> CoA + Acetate + H+ | cytosol | 3.1.2.1 | rle:pRL90030 | -
Malate Synthase | H2O + Acetyl-CoA + Glyoxalate -> CoA + H+ + L-Malate | cytosol | 2.3.3.9, 4.1.3.2 | vir:X953_13670 | -
(S)-Malate:(acceptor) oxidoreductase | FAD + L-Malate <-> Oxaloacetate + FADH2 | cytosol | 1.1.5.4 | lao:AOX59_14020 or lao:AOX59_10630 | -
L-Lactate Dehydrogenase (Ferricytochrome) | 2 Cytochrome c3+ + L-Lactate <-> Pyruvate + 2 H+ + 2 Cytochrome c2+ | cytosol | 1.1.2.3 | spiu:SPICUR_03650 | -
NTP:pyruvate O2-phosphotransferase | NTP + Pyruvate <-> NDP + Phosphoenolpyruvate + H+ | cytosol | 2.7.1.40 | vir:X953_08710 | -
(S)-lactaldehyde:NAD+ oxidoreductase | L-Lactaldehyde + H2O + NAD <-> NADH + 2 H+ + L-Lactate | cytosol | 1.2.1.-, 1.2.1.21, 1.2.1.22 | meb:Abm4_0402 | -
(S)-Lactate:oxygen 2-oxidoreductase(decarboxylating) | L-Lactate + O2 -> H2O + CO2 + Acetate | cytosol | 1.13.12.4 | hmn:HM131_02380 | -

Subsystem: Pyruvate metabolism